# Lipid metabolism > lipid degradation > fatty acid degradation > core beta-oxidation

Organism: Amborella trichopoda
Source: MapMan bin assignment (PLAZA 5.0)

Lipid metabolism > lipid degradation > fatty acid degradation > core beta-oxidation > acyl CoA oxidase (ACX) (3):
ATR0564G071, ATR0602G078, ATR0681G264

Lipid metabolism > lipid degradation > fatty acid degradation > core beta-oxidation > multifunctional enzyme (MFP) (3):
ATR0315G037 ATR0315G108 ATR0796G259

Lipid metabolism > lipid degradation > fatty acid degradation > core beta-oxidation > 3-ketoacyl-CoA thiolase (KAT) (1):
- ATR0787G145

Identifier: 5.7.3.2
Parent bin: Lipid metabolism > lipid degradation > fatty acid degradation
Child terms with annotated genes: Lipid metabolism > lipid degradation > fatty acid degradation > core beta-oxidation > acyl CoA oxidase (ACX) (3); Lipid metabolism > lipid degradation > fatty acid degradation > core beta-oxidation > multifunctional enzyme (MFP) (3); Lipid metabolism > lipid degradation > fatty acid degradation > core beta-oxidation > 3-ketoacyl-CoA thiolase (KAT) (1)
